Organism: Bursaphelenchus xylophilus. Proteins placed by automatic annotation (unreviewed entries).

Member: UDP-glucose--hexose-1-phosphate uridylyltransferase (EC 2.7.7.12). Genes: BXYJ_LOCUS6700 (A0A7I8WJ49)
  alpha-D-galactose 1-phosphate + UDP-alpha-D-glucose = alpha-D-glucose 1-phosphate + UDP-alpha-D-galactose [RHEA:13989]
Member: UDP-glucose 4-epimerase (EC 5.1.3.2); UDP-N-acetylglucosamine 4-epimerase (EC 5.1.3.7). Genes: BXYJ_LOCUS2204 (A0A1I7SEB2)
  UDP-alpha-D-glucose = UDP-alpha-D-galactose [RHEA:22168]
  UDP-N-acetyl-alpha-D-glucosamine = UDP-N-acetyl-alpha-D-galactosamine [RHEA:20517]

Pathway: galactose metabolism (carbohydrate metabolism) in Bursaphelenchus xylophilus.
